Organism: Triticum aestivum
Source: MapMan bin assignment (PLAZA 5.0)

Genes assigned to this bin (14):
LOC123122988 LOC123064212 LOC100049036 LOC123105185 LOC123085153 LOC100049037 LOC100049038 LOC123044457 LOC100049054 LOC123092948 LOC100049035 TUBA LOC123090935 LOC100049039

MapMan bin: Cytoskeleton organisation > microtubular network > alpha-beta-Tubulin heterodimer > component alpha-Tubulin
Identifier: 20.1.1.1
Parent bin: Cytoskeleton organisation > microtubular network > alpha-beta-Tubulin heterodimer
